# ABC transporters - Gymnodraco acuticeps
KEGG pathway gacu02010
Organism: Gymnodraco acuticeps (Eukaryotes > Animals > Fishes > other Teleostei)
Derived from the reference map by orthology, which does not show that the pathway is active here.
Class: Environmental Information Processing > Membrane transport

## Genes
cftr (117541242): cystic fibrosis transmembrane conductance regulator [K05031; EC 5.6.1.6]
abcc8 (117545884): ATP-binding cassette subfamily C (CFTR/MRP) member 8 [K05032]
abcc9 (117561371): LOW QUALITY PROTEIN: ATP-binding cassette sub-family C member 9 [K05033]
abca7 (117544259): ATP-binding cassette, subfamily A (ABC1), member 1 [K05641]
117559274: ATP-binding cassette, subfamily A (ABC1), member 1 [K05641]
117561276: ATP-binding cassette, subfamily A (ABC1), member 1 [K05641]
abca2 (117541227): ATP-binding cassette, subfamily A (ABC1), member 2 [K05642]
abca3b (117548484): ATP-binding cassette, subfamily A (ABC1), member 3 [K05643]
abca12 (117538404): ATP-binding cassette, subfamily A (ABC1), member 12 [K05646]
abca5 (117553546): ATP-binding cassette, subfamily A (ABC1), member 5 [K05648]
tap1 (117543224): antigen peptide transporter 1 [K05653; EC 7.4.2.14]
tap2t (117547061): antigen peptide transporter 2 [K05654; EC 7.4.2.14]
tap2a (117559109): antigen peptide transporter 2a [K05654; EC 7.4.2.14]
abcb8 (117558383): ATP-binding cassette, subfamily B (MDR/TAP), member 8 [K05655]
abcb9 (117534286): LOW QUALITY PROTEIN: ATP-binding cassette sub-family B member 9 [K05656]
abcb10 (117551445): ATP-binding cassette, subfamily B (MDR/TAP), member 10 [K05657]
abcb4 (117554074): ATP-binding cassette, sub-family B (MDR/TAP), member 4 isoform X1 [K05658; EC 7.6.2.2]
abcb6a (117546940): ATP-binding cassette, subfamily B (MDR/TAP), member 6 [K05661]
abcb7 (117556059): ATP-binding cassette, subfamily B (MDR/TAP), member 7 [K05662]
abcb11a (117538401): bile salt export pump isoform X1 [K05664]
abcb11b (117546707): bile salt export pump [K05664]
abcc6a (117537275): ATP-binding cassette, subfamily C (CFTR/MRP), member 1 [K05665; EC 7.6.2.3]
abcc2 (117538204): ATP-binding cassette, subfamily C (CFTR/MRP), member 2 [K05666]
abcc3 (117553499): ATP-binding cassette, subfamily C (CFTR/MRP), member 3 [K05667]
wu:fb13g09 (117541073): ATP-binding cassette, subfamily C (CFTR/MRP), member 5 [K05668]
abcc12 (117557814): ATP-binding cassette, subfamily C (CFTR/MRP), member 12 [K05672]
abcc10 (117539402): ATP-binding cassette, subfamily C (CFTR/MRP), member 10 [K05674]
117558272: ATP-binding cassette sub-family D member 2-like [K05676; EC 7.6.2.4]
abcd3a (117542832): ATP-binding cassette sub-family D member 3a isoform X1 [K05677; EC 7.6.2.4]
abcd4 (117533786): ATP-binding cassette sub-family D member 4 [K05678; EC 7.6.2.8]
117562172: ATP-binding cassette, subfamily G (WHITE), member 4 [K05680]
abcg4a (117562683): ATP-binding cassette, subfamily G (WHITE), member 4 [K05680]
117540540: broad substrate specificity ATP-binding cassette transporter ABCG2-like [K05681]
117540548: LOW QUALITY PROTEIN: broad substrate specificity ATP-binding cassette transporter ABCG2-like [K05681]
abcg2b (117556168): broad substrate specificity ATP-binding cassette transporter ABCG2b isoform X1 [K05681]
abcg2d (117556178): LOW QUALITY PROTEIN: broad substrate specificity ATP-binding cassette transporter ABCG2d [K05681]
abcg5 (117560926): ATP-binding cassette, subfamily G (WHITE), member 5 (sterolin 1) [K05683]
abcg8 (117560928): ATP-binding cassette, subfamily G (WHITE), member 8 (sterolin 2) [K05684]
